One subsystem of EMBL GEMs Turicella otitidis ATCC 51513, a genome-scale metabolic model of Turicella otitidis ATCC 51513: 20 reactions and 16 genes.
The model file names no subsystems; reactions are grouped by the subsystem or pathway that their identifiers have in BiGG, VMH, KEGG or MetaCyc, so a group may be only a fragment of its pathway.

1. 3-deoxy-D-arabino-heptulosonate 7-phosphate synthetase, EC 2.5.1.54
   D-Erythrose 4-phosphate + H2O + Phosphoenolpyruvate → 2-Dehydro-3-deoxy-D-arabino-heptonate 7-phosphate + Phosphate  (cytosol)
   Genes: WP_004600161.1

2. 3-dehydroquinate synthase, EC 4.2.3.4
   2-Dehydro-3-deoxy-D-arabino-heptonate 7-phosphate → 3-Dehydroquinate + Phosphate  (cytosol)
   Genes: WP_004600641.1

3. 3-dehydroquinate dehydratase, irreversible, EC 4.2.1.10
   3-Dehydroquinate → 3-Dehydroshikimate + H2O  (cytosol)
   Genes: WP_004600640.1

4. Shikimate dehydrogenase, EC 1.1.1.282
   3-Dehydroshikimate + H+ + NADPH ⇌ NADP+ + Shikimate  (cytosol)
   Genes: WP_004600646.1

5. Shikimate kinase, EC 2.7.1.71
   ATP + Shikimate → ADP + H+ + Shikimate 5-phosphate  (cytosol)

6. 3-phosphoshikimate 1-carboxyvinyltransferase, EC 2.5.1.19
   Phosphoenolpyruvate + Shikimate 5-phosphate ⇌ 5-O-(1-Carboxyvinyl)-3-phosphoshikimate + Phosphate  (cytosol)
   Genes: WP_082245181.1

7. Chorismate synthase, EC 4.2.3.5
   5-O-(1-Carboxyvinyl)-3-phosphoshikimate → Chorismate + Phosphate  (cytosol)
   Genes: WP_004600642.1

8. Anthranilate synthase, EC 4.1.3.27
   Chorismate + L-Glutamine → Anthranilate + L-Glutamate + H+ + Pyruvate  (cytosol)
   Genes: WP_004601705.1 or (WP_004601705.1 and WP_004601707.1)

9. Anthranilate phosphoribosyltransferase, EC 2.4.2.18
   Anthranilate + 5-Phospho-alpha-D-ribose 1-diphosphate → Diphosphate + N-(5-Phospho-D-ribosyl)anthranilate  (cytosol)
   Genes: WP_004601705.1

10. Phosphoribosylanthranilate isomerase (irreversible), EC 5.3.1.24
   N-(5-Phospho-D-ribosyl)anthranilate → 1-(2-Carboxyphenylamino)-1-deoxy-D-ribulose 5-phosphate  (cytosol)
   Genes: WP_004600105.1 or WP_004601704.1

11. Indole-3-glycerol-phosphate synthase, EC 4.1.1.48
   1-(2-Carboxyphenylamino)-1-deoxy-D-ribulose 5-phosphate + H+ → C'-(3-Indolyl)-glycerol 3-phosphate + CO2 + H2O  (cytosol)
   Genes: WP_004601704.1 or WP_004601736.1

12. Tryptophan synthase (indoleglycerol phosphate), EC 4.2.1.20
   C'-(3-Indolyl)-glycerol 3-phosphate + L-Serine → Glyceraldehyde 3-phosphate + H2O + L-Tryptophan  (cytosol)
   Genes: WP_004601702.1 and WP_004601703.1

13. Tryptophan synthase (indoleglycerol phosphate), EC 4.2.1.20
   C'-(3-Indolyl)-glycerol 3-phosphate → Glyceraldehyde 3-phosphate + Indole  (cytosol)
   Genes: WP_004601702.1 and WP_004601703.1

14. Tryptophan synthase (indole), EC 4.2.1.20
   Indole + L-Serine → H2O + L-Tryptophan  (cytosol)
   Genes: WP_004601703.1 or (WP_004601702.1 and WP_004601703.1)

15. Phenylalanine transaminase, EC 2.6.1.9
   2-Oxoglutarate + L-Phenylalanine ⇌ L-Glutamate + Phenylpyruvate  (cytosol)
   Genes: WP_004600865.1

16. Tyrosine transaminase, EC 2.6.1.1, 2.6.1.5, 2.6.1.57
   2-Oxoglutarate + L-Tyrosine ⇌ 3-(4-Hydroxyphenyl)pyruvate + L-Glutamate  (cytosol)
   Genes: WP_004600865.1

17. Indolepyruvate ferredoxin oxidoreductase (phenylpyvurate)
   CoA + Phenylpyruvate + Ferredoxin (oxidized form 4:2) ⇌ CO2 + H+ + Phenylacetyl-CoA + Ferredoxin (reduced form 4:2)  (cytosol)

18. Chorismate mutase, EC 5.4.99.5
   Chorismate → Prephenate  (cytosol)

19. Prephenate dehydrogenase, EC 1.3.1.12
   NAD+ + Prephenate → 3-(4-Hydroxyphenyl)pyruvate + CO2 + NADH  (cytosol)
   Genes: WP_004601558.1

20. Prephenate dehydratase, EC 4.2.1.91
   H+ + Prephenate → CO2 + H2O + Phenylpyruvate  (cytosol)
   Genes: WP_004601969.1

Genes: WP_004601705.1, WP_004601707.1, WP_004600642.1, WP_004600161.1, WP_004600641.1, WP_004600640.1, WP_004601704.1, WP_004601736.1, WP_004600865.1, WP_004601558.1, WP_004601969.1, WP_004600105.1, WP_082245181.1, WP_004600646.1, WP_004601702.1, WP_004601703.1

Subsystem: Tyrosine, Tryptophan, and Phenylalanine Metabolism